One subsystem of 1206720.4 (emmamglass/ProbioticsAndWomensHealth), a genome-scale metabolic model of Nocardia aobensis NBRC 100429: 5 reactions and 12 genes.
The model file names no subsystems; reactions are grouped by the subsystem or pathway that their identifiers have in BiGG, VMH, KEGG or MetaCyc, so a group may be only a fragment of its pathway.
Identifiers like nno:NONO_c40540 are KEGG genes, often of other species, which seem to stand in for this genome's matching genes.

reaction | equation | compartment | EC | gene rule | PMID
(R)-Prunasin beta-D-glucohydrolase | H2O + (R)-Prunasin ⇌ Mandelonitrile + ALPHA-D-GLUCOSE | cytosol | 3.2.1.118 | nno:NONO_c40540 or nno:NONO_c47140 or nno:NONO_c40480 or ssyi:EKG83_27365 or nad:NCTC11293_02181 or nno:NONO_c29350 or mfol:DXT68_14260 or lxy:O159_27230 | -
amygdalin beta-glucosidase | (R)-Prunasin + ALPHA-D-GLUCOSE ⇌ (R)-Amygdalin + H2O | cytosol | 3.2.1.117 | nno:NONO_c40540 or nno:NONO_c47140 or nno:NONO_c40480 or ssyi:EKG83_27365 or nad:NCTC11293_02181 or nno:NONO_c29350 or mfol:DXT68_14260 or lxy:O159_27230 | -
(5-Glutamyl)-peptide:amino-acid 5-glutamyltransferase | L-3-Cyanoalanine + L-Glutamate ⇌ gamma-Glutamyl-beta-cyanoalanine + H2O | cytosol | 2.3.2.2 | nno:NONO_c44950 or amd:AMED_0106 or hpaz:K756_11830 | -
alpha-Aminopropiononitrile aminohydrolase | alpha-Aminopropiononitrile + 2 H2O + H+ ⇌ NH3 + D-Alanine | cytosol | 3.5.5.1 | mhyd:GTQ55_10295 | -
gamma-Amino-gamma-cyanobutanoate aminohydrolase | 4-Amino-4-cyanobutanoic acid + 2 H2O ⇌ D-Glutamate + NH3 | cytosol | 3.5.5.1 | mhyd:GTQ55_10295 | -

Genes: nno:NONO_c40540, nno:NONO_c47140, nno:NONO_c40480, ssyi:EKG83_27365, nad:NCTC11293_02181, nno:NONO_c29350, mfol:DXT68_14260, lxy:O159_27230, nno:NONO_c44950, amd:AMED_0106, hpaz:K756_11830, mhyd:GTQ55_10295

Subsystem: Cyanoamino acid metabolism